Organism: Durio zibethinus
Source: MapMan bin assignment (PLAZA 5.0)

Genes assigned to this bin (2):
- Duzib187G0042
- Duzib150G0860

MapMan bin: RNA processing > pre-mRNA splicing > spliceosome-associated non-snRNP MOS4-associated complex (MAC) > associated components > component SKIP/MAC6
Identifier: 16.2.5.2.2
Parent bin: RNA processing > pre-mRNA splicing > spliceosome-associated non-snRNP MOS4-associated complex (MAC) > associated components
